Pentose phosphate pathway - Pseudomonas kribbensis
KEGG pathway pke00030
Organism: Pseudomonas kribbensis (Prokaryotes > Bacteria > other Gammaproteobacteria > Pseudomonas)
The steps and any description are KEGG's general ones. This genome's genes are matched to them by orthology.
Class: Metabolism > Carbohydrate metabolism

The pentose phosphate pathway is a process of glucose turnover that produces NADPH as reducing equivalents and pentoses as essential parts of nucleotides. There are two different phases in the pathway. One is irreversible oxidative phase in which glucose-6P is converted to ribulose-5P by oxidative decarboxylation, and NADPH is generated. The other is reversible non-oxidative phase in which phosphorylated sugars are interconverted to generate xylulose-5P, ribulose-5P, and ribose-5P. Phosphoribosyl pyrophosphate (PRPP) formed from ribose-5P is an activated compound used in the biosynthesis of histidine and purine/pyrimidine nucleotides. This pathway map also shows the Entner-Doudoroff pathway where 6-P-gluconate is dehydrated and then cleaved into pyruvate and glyceraldehyde-3P.

## Pentose phosphate pathway (Pentose phosphate cycle) (module M00004, complete in this genome)
1) beta-D-Glucose 6-phosphate => D-Glucono-1,5-lactone 6-phosphate. beta-D-Glucose 6-phosphate + NADP+ <=> D-Glucono-1,5-lactone 6-phosphate + NADPH + H+ (R02736, EC 1.1.1.363, 1.1.1.49). Catalysed by glucose-6-phosphate 1-dehydrogenase: zwf (DLD99_22025), DLD99_13615. Alternatively: beta-D-Glucose 6-phosphate + NAD+ <=> D-Glucono-1,5-lactone 6-phosphate + NADH + H+ (R10907, EC 1.1.1.363). Catalysed by glucose-6-phosphate 1-dehydrogenase: zwf, DLD99_13615.
2) D-Glucono-1,5-lactone 6-phosphate => 6-Phospho-D-gluconate. D-Glucono-1,5-lactone 6-phosphate + H2O <=> 6-Phospho-D-gluconate (R02035, EC 3.1.1.31). Catalysed by 6-phosphogluconolactonase: pgl (DLD99_22020); 6-phosphogluconolactonase: DLD99_16280.
3) 6-Phospho-D-gluconate => D-Ribulose 5-phosphate. 6-Phospho-D-gluconate + NADP+ <=> D-Ribulose 5-phosphate + CO2 + NADPH + H+ (R01528, EC 1.1.1.44). Catalysed by 6-phosphogluconate dehydrogenase: gnd (DLD99_13610). Alternatively: 6-Phospho-D-gluconate + NAD+ <=> D-Ribulose 5-phosphate + CO2 + NADH + H+ (R10221, EC 1.1.1.343). Catalysed by 6-phosphogluconate dehydrogenase: gnd.
4) D-Ribulose 5-phosphate <=> D-Xylulose 5-phosphate (R01529, EC 5.1.3.1). Catalysed by ribulose-phosphate 3-epimerase: DLD99_26130.
5) From the product of step 3: D-Ribulose 5-phosphate <=> D-Ribose 5-phosphate. D-Ribose 5-phosphate <=> D-Ribulose 5-phosphate (R01056, EC 5.3.1.6). Catalysed by ribose 5-phosphate isomerase A: DLD99_27395.
6) D-Ribose 5-phosphate + D-Xylulose 5-phosphate <=> Sedoheptulose 7-phosphate + D-Glyceraldehyde 3-phosphate. Sedoheptulose 7-phosphate + D-Glyceraldehyde 3-phosphate <=> D-Ribose 5-phosphate + D-Xylulose 5-phosphate (R01641, EC 2.2.1.1). Catalysed by transketolase: tkt (DLD99_26835).
7) Sedoheptulose 7-phosphate + D-Glyceraldehyde 3-phosphate <=> D-Erythrose 4-phosphate + D-Fructose 6-phosphate (R08575, EC 2.2.1.2). Catalysed by transaldolase: tal (DLD99_19215).
8) D-Erythrose 4-phosphate + D-Xylulose 5-phosphate <=> D-Fructose 6-phosphate + D-Glyceraldehyde 3-phosphate. D-Fructose 6-phosphate + D-Glyceraldehyde 3-phosphate <=> D-Erythrose 4-phosphate + D-Xylulose 5-phosphate (R01067, EC 2.2.1.1). Catalysed by transketolase: tkt.
9) D-Fructose 6-phosphate <=> alpha-D-Glucose 6-phosphate. alpha-D-Glucose 6-phosphate <=> D-Fructose 6-phosphate (R13199, EC 5.3.1.9). Catalysed by glucose-6-phosphate isomerase: DLD99_24490.
10) alpha-D-Glucose 6-phosphate <=> beta-D-Glucose 6-phosphate (R02739, EC 5.3.1.9). Catalysed by glucose-6-phosphate isomerase: DLD99_24490.

## Entner-Doudoroff pathway, glucose-6P => glyceraldehyde-3P + pyruvate (module M00008, complete in this genome)
1) beta-D-Glucose 6-phosphate => D-Glucono-1,5-lactone 6-phosphate. Reaction R02736 (zwf, DLD99_13615), as in step 1 of module M00004.
2) D-Glucono-1,5-lactone 6-phosphate => 6-Phospho-D-gluconate. Reaction R02035 (pgl, DLD99_16280), as in step 2 of module M00004.
3) 6-Phospho-D-gluconate => 2-Dehydro-3-deoxy-6-phospho-D-gluconate. 6-Phospho-D-gluconate <=> 2-Dehydro-3-deoxy-6-phospho-D-gluconate + H2O (R02036, EC 4.2.1.12). Catalysed by phosphogluconate dehydratase: DLD99_22085.
4) 2-Dehydro-3-deoxy-6-phospho-D-gluconate <=> D-Glyceraldehyde 3-phosphate + Pyruvate (R05605, EC 4.1.2.14). Catalysed by 2-dehydro-3-deoxyphosphogluconate aldolase / (4S)-4-hydroxy-2-oxoglutarate aldolase: DLD99_22015.

## Further reactions
D-Fructose 1,6-bisphosphate <=> D-Glyceraldehyde 3-phosphate. D-Fructose 1,6-bisphosphate <=> Glycerone phosphate + D-Glyceraldehyde 3-phosphate (R01068, EC 4.1.2.13). Catalysed by fructose-bisphosphate aldolase, class II: fba (DLD99_26810).
D-Ribose 5-phosphate <=> 5-Phospho-alpha-D-ribose 1-diphosphate. ATP + D-Ribose 5-phosphate <=> AMP + 5-Phospho-alpha-D-ribose 1-diphosphate (R01049, EC 2.7.6.1). Catalysed by ribose-phosphate pyrophosphokinase: DLD99_24135.
2-Dehydro-3-deoxy-D-gluconate => 2-Dehydro-3-deoxy-6-phospho-D-gluconate. ATP + 2-Dehydro-3-deoxy-D-gluconate <=> ADP + 2-Dehydro-3-deoxy-6-phospho-D-gluconate (R01541, EC 2.7.1.45). Catalysed by 2-dehydro-3-deoxygluconokinase: DLD99_15560.
6-Phospho-D-gluconate => 6-Phospho-2-dehydro-D-gluconate. 6-Phospho-D-gluconate + NAD+ <=> 6-Phospho-2-dehydro-D-gluconate + NADH + H+ (R02032, EC 1.1.1.43). Catalysed by phosphogluconate 2-dehydrogenase: DLD99_15200.
6-Phospho-D-gluconate => 6-Phospho-2-dehydro-D-gluconate. 6-Phospho-D-gluconate + NADP+ <=> 6-Phospho-2-dehydro-D-gluconate + NADPH + H+ (R02034, EC 1.1.1.43). Catalysed by phosphogluconate 2-dehydrogenase: DLD99_15200.
D-Glyceraldehyde 3-phosphate => 3-Phospho-D-glycerate. D-Glyceraldehyde 3-phosphate + NADP+ + H2O <=> 3-Phospho-D-glycerate + NADPH + H+ (R01058, EC 1.2.1.9). Catalysed by glyceraldehyde-3-phosphate dehydrogenase (NADP+): DLD99_13105.
D-Fructose 1,6-bisphosphate => D-Fructose 6-phosphate. D-Fructose 1,6-bisphosphate + H2O <=> D-Fructose 6-phosphate + Orthophosphate (R00762, EC 3.1.3.11). Catalysed by fructose-1,6-bisphosphatase I: DLD99_02060.
alpha-D-Glucose 6-phosphate <=> beta-D-Fructose 6-phosphate (R02740, EC 5.3.1.9). Catalysed by glucose-6-phosphate isomerase: DLD99_24490.
D-Gluconic acid => 6-Phospho-D-gluconate. ATP + D-Gluconic acid <=> ADP + 6-Phospho-D-gluconate (R01737, EC 2.7.1.12). Catalysed by gluconokinase: DLD99_21890.
D-Gluconic acid <=> 2-Keto-D-gluconic acid. D-Gluconic acid + NADP+ <=> 2-Keto-D-gluconic acid + NADPH + H+ (R01739, EC 1.1.1.215). Catalysed by glyoxylate/hydroxypyruvate/2-ketogluconate reductase: DLD99_05065.
2-Keto-D-gluconic acid => 6-Phospho-2-dehydro-D-gluconate. ATP + 2-Keto-D-gluconic acid <=> ADP + 6-Phospho-2-dehydro-D-gluconate (R02658, EC 2.7.1.13). Catalysed by dehydrogluconokinase: DLD99_15190.
D-Gluconic acid => 2-Keto-D-gluconic acid. D-Gluconic acid + FAD <=> 2-Keto-D-gluconic acid + FADH2 (R01741, EC 1.1.99.3). Catalysed by gluconate 2-dehydrogenase alpha chain: DLD99_00445; gluconate 2-dehydrogenase gamma chain: DLD99_00450.
D-Glycerate => 2-Phospho-D-glycerate. D-Glycerate + ATP <=> 2-Phospho-D-glycerate + ADP (R08572, EC 2.7.1.165). Catalysed by glycerate 2-kinase: DLD99_08725.
D-Ribose <=> D-Ribose 5-phosphate. ATP + D-Ribose <=> ADP + D-Ribose 5-phosphate (R01051, EC 2.7.1.15). Catalysed by ribokinase: rbsK (DLD99_10480).
alpha-D-Ribose 1-phosphate <=> D-Ribose 5-phosphate (R01057, EC 5.4.2.2). Catalysed by phosphoglucomutase: DLD99_13995; phosphomannomutase / phosphoglucomutase: DLD99_28135.
beta-D-Glucose <=> D-Glucono-1,5-lactone. beta-D-Glucose + NAD+ <=> D-Glucono-1,5-lactone + NADH + H+ (R01520, EC 1.1.1.47). Catalysed by glucose 1-dehydrogenase: DLD99_10040.
beta-D-Glucose <=> D-Glucono-1,5-lactone. beta-D-Glucose + NADP+ <=> D-Glucono-1,5-lactone + NADPH + H+ (R01521, EC 1.1.1.47). Catalysed by glucose 1-dehydrogenase: DLD99_10040.
2-Amino-2-deoxy-D-gluconate => 2-Dehydro-3-deoxy-D-gluconate. 2-Amino-2-deoxy-D-gluconate <=> 2-Dehydro-3-deoxy-D-gluconate + Ammonia (R01544, EC 4.3.1.9). Catalysed by glucosaminate ammonia-lyase: trxB (DLD99_04830).
Deoxyribose <=> 2-Deoxy-D-ribose 5-phosphate. 2-Deoxy-D-ribose 5-phosphate + ADP <=> Deoxyribose + ATP (R02750, EC 2.7.1.15). Catalysed by ribokinase: rbsK.
D-Glucose => D-Glucono-1,5-lactone. D-Glucose + Ubiquinone <=> D-Glucono-1,5-lactone + Ubiquinol (R06620, EC 1.1.5.2). Catalysed by quinoprotein glucose dehydrogenase: DLD99_23225.
D-Ribose 1,5-bisphosphate => 5-Phospho-alpha-D-ribose 1-diphosphate. D-Ribose 1,5-bisphosphate + ATP <=> 5-Phospho-alpha-D-ribose 1-diphosphate + ADP (R06836, EC 2.7.4.23). Catalysed by ribose 1,5-bisphosphokinase: DLD99_21505.

## Compounds on the reference map, across all species
Pyruvate; D-Glucose; D-Fructose 6-phosphate; D-Ribose 5-phosphate; D-Glyceraldehyde 3-phosphate; 5-Phospho-alpha-D-ribose 1-diphosphate; D-Ribose; 3-Phospho-D-glycerate; D-Glucono-1,5-lactone; D-Ribulose 5-phosphate; 2-Dehydro-3-deoxy-D-gluconate; beta-D-Glucose; D-Xylulose 5-phosphate; D-Gluconic acid; D-Glycerate; D-Erythrose 4-phosphate; 6-Phospho-D-gluconate; D-Fructose 1,6-bisphosphate; D-Glyceraldehyde; alpha-D-Ribose 1-phosphate; 2-Phospho-D-glycerate; alpha-D-Glucose 6-phosphate; 2-Deoxy-D-ribose 1-phosphate; 2-Deoxy-D-ribose 5-phosphate; D-Ribose 1,5-bisphosphate; beta-D-Glucose 6-phosphate; D-Ribulose 1,5-bisphosphate; 6-Phospho-2-dehydro-D-gluconate; D-Glucono-1,5-lactone 6-phosphate; Deoxyribose; Sedoheptulose; 2-Amino-2-deoxy-D-gluconate; 2-Dehydro-3-deoxy-6-phospho-D-gluconate; Sedoheptulose 7-phosphate; D-arabino-Hex-3-ulose 6-phosphate; 2-Keto-D-gluconic acid; D-Glucosaminate-6-phosphate

## Modules complete in this genome
Pentose phosphate pathway (Pentose phosphate cycle) (M00004)
PRPP biosynthesis, ribose-5P => PRPP (M00005)
Pentose phosphate pathway, oxidative phase, glucose-6P => ribulose-5P (M00006)
Pentose phosphate pathway, non-oxidative phase, fructose-6P => ribose-5P (M00007)
Entner-Doudoroff pathway, glucose-6P => glyceraldehyde-3P + pyruvate (M00008)

## Related pathways
Glycolysis / Gluconeogenesis; Pentose and glucuronate interconversions; Galactose metabolism; Purine metabolism; Pyrimidine metabolism; Histidine metabolism; Glyoxylate and dicarboxylate metabolism; Vitamin B6 metabolism
